A KEGG organism pathway
Organism: Bacillus arachidis (Prokaryotes > Bacteria > Bacilli > Bacillus)
Projected from a reference pathway through KEGG orthologs, so not all of it need apply to this organism.

Reaction sequence 1:
1. D-Glyceraldehyde 3-phosphate + Pyruvate <=> 1-Deoxy-D-xylulose 5-phosphate. Pyruvate + D-Glyceraldehyde 3-phosphate <=> 1-Deoxy-D-xylulose 5-phosphate + CO2 (R05636, EC 2.2.1.7). Catalysed by 1-deoxy-D-xylulose-5-phosphate synthase: dxs (QRY57_20680).
2. 1-Deoxy-D-xylulose 5-phosphate => 2-C-Methyl-D-erythritol 4-phosphate. 2-C-Methyl-D-erythritol 4-phosphate + NADP+ <=> 1-Deoxy-D-xylulose 5-phosphate + NADPH + H+ (R05688, EC 1.1.1.267). Catalysed by 1-deoxy-D-xylulose-5-phosphate reductoisomerase: QRY57_16290, dxr (QRY57_18875).
3. 2-C-Methyl-D-erythritol 4-phosphate => 4-(Cytidine 5'-diphospho)-2-C-methyl-D-erythritol. 2-C-Methyl-D-erythritol 4-phosphate + CTP <=> 4-(Cytidine 5'-diphospho)-2-C-methyl-D-erythritol + Diphosphate (R05633, EC 2.7.7.60). Catalysed by 2-C-methyl-D-erythritol 4-phosphate cytidylyltransferase: ispD (QRY57_02190).
4. 4-(Cytidine 5'-diphospho)-2-C-methyl-D-erythritol => 2-Phospho-4-(cytidine 5'-diphospho)-2-C-methyl-D-erythritol. 4-(Cytidine 5'-diphospho)-2-C-methyl-D-erythritol + ATP <=> 2-Phospho-4-(cytidine 5'-diphospho)-2-C-methyl-D-erythritol + ADP (R05634, EC 2.7.1.148). Catalysed by 4-diphosphocytidyl-2-C-methyl-D-erythritol kinase: ispE (QRY57_01905).
5. 2-Phospho-4-(cytidine 5'-diphospho)-2-C-methyl-D-erythritol => 2-C-Methyl-D-erythritol 2,4-cyclodiphosphate. 2-Phospho-4-(cytidine 5'-diphospho)-2-C-methyl-D-erythritol <=> 2-C-Methyl-D-erythritol 2,4-cyclodiphosphate + CMP (R05637, EC 4.6.1.12). Catalysed by 2-C-methyl-D-erythritol 2,4-cyclodiphosphate synthase: ispF (QRY57_02195).
6. 2-C-Methyl-D-erythritol 2,4-cyclodiphosphate => 1-Hydroxy-2-methyl-2-butenyl 4-diphosphate. 2-C-Methyl-D-erythritol 2,4-cyclodiphosphate + 2 Reduced ferredoxin <=> 1-Hydroxy-2-methyl-2-butenyl 4-diphosphate + H2O + 2 Oxidized ferredoxin (R08689, EC 1.17.7.1). Catalysed by (E)-4-hydroxy-3-methylbut-2-enyl-diphosphate synthase: ispG (QRY57_21140). Alternatively: 1-Hydroxy-2-methyl-2-butenyl 4-diphosphate + H2O + Oxidized flavodoxin <=> 2-C-Methyl-D-erythritol 2,4-cyclodiphosphate + Reduced flavodoxin (R10859, EC 1.17.7.3). Catalysed by (E)-4-hydroxy-3-methylbut-2-enyl-diphosphate synthase: ispG.
7. 1-Hydroxy-2-methyl-2-butenyl 4-diphosphate => Isopentenyl diphosphate. 1-Hydroxy-2-methyl-2-butenyl 4-diphosphate + 2 Reduced ferredoxin + 2 H+ <=> Isopentenyl diphosphate + 2 Oxidized ferredoxin + H2O (R05884, EC 1.17.7.4). Catalysed by 4-hydroxy-3-methylbut-2-en-1-yl diphosphate reductase: ispH (QRY57_21185).
8. Isopentenyl diphosphate <=> Dimethylallyl diphosphate (R01123, EC 5.3.3.2). Catalysed by isopentenyl-diphosphate Delta-isomerase: fni (QRY57_09270).

Reaction sequence 2:
1. Dimethylallyl diphosphate + Isopentenyl diphosphate => Geranyl diphosphate. Dimethylallyl diphosphate + Isopentenyl diphosphate <=> Diphosphate + Geranyl diphosphate (R01658, EC 2.5.1.1). Catalysed by geranylgeranyl diphosphate synthase, type II: QRY57_20685.
2. Geranyl diphosphate + Isopentenyl diphosphate => trans,trans-Farnesyl diphosphate. Geranyl diphosphate + Isopentenyl diphosphate <=> Diphosphate + trans,trans-Farnesyl diphosphate (R02003, EC 2.5.1.10). Catalysed by geranylgeranyl diphosphate synthase, type II: QRY57_20685.
3. trans,trans-Farnesyl diphosphate + Isopentenyl diphosphate => Geranylgeranyl diphosphate. trans,trans-Farnesyl diphosphate + Isopentenyl diphosphate <=> Diphosphate + Geranylgeranyl diphosphate (R02061, EC 2.5.1.29). Catalysed by geranylgeranyl diphosphate synthase, type II: QRY57_20685.

Further reactions:
- Acetyl-CoA <=> Acetoacetyl-CoA. 2 Acetyl-CoA <=> CoA + Acetoacetyl-CoA (R00238, EC 2.3.1.9). Catalysed by acetyl-CoA C-acetyltransferase: QRY57_17775, QRY57_19905.
- 1-Hydroxy-2-methyl-2-butenyl 4-diphosphate => Dimethylallyl diphosphate. Dimethylallyl diphosphate + 2 Oxidized ferredoxin + H2O <=> 1-Hydroxy-2-methyl-2-butenyl 4-diphosphate + 2 Reduced ferredoxin + 2 H+ (R08210, EC 1.17.7.4). Catalysed by 4-hydroxy-3-methylbut-2-en-1-yl diphosphate reductase: ispH.
- trans,trans-Farnesyl diphosphate => di-trans,poly-cis-Undecaprenyl diphosphate. trans,trans-Farnesyl diphosphate + 8 Isopentenyl diphosphate <=> di-trans,poly-cis-Undecaprenyl diphosphate + 8 Diphosphate (R06447, EC 2.5.1.31). Catalysed by undecaprenyl diphosphate synthase: QRY57_18885.
- trans,trans-Farnesyl diphosphate => all-trans-Heptaprenyl diphosphate. trans,trans-Farnesyl diphosphate + 4 Isopentenyl diphosphate <=> all-trans-Heptaprenyl diphosphate + 4 Diphosphate (R09247, EC 2.5.1.30). Catalysed by heptaprenyl diphosphate synthase component 1: QRY57_09335; heptaprenyl diphosphate synthase component 2: hepT (QRY57_09345).

Compounds on the reference map, across all species:
Pyruvate; Acetyl-CoA; D-Glyceraldehyde 3-phosphate; Isopentenyl diphosphate; Dimethylallyl diphosphate; Acetoacetyl-CoA; Geranyl diphosphate; Geranylgeranyl diphosphate; (S)-3-Hydroxy-3-methylglutaryl-CoA; (R)-Mevalonate; trans,trans-Farnesyl diphosphate; (R)-5-Phosphomevalonate; (2E,6E)-Farnesol; (R)-5-Diphosphomevalonate; all-trans-Hexaprenyl diphosphate; cis-1,4-Polyisoprene; 2-trans,6-trans-Farnesal; all-trans-Nonaprenyl diphosphate; all-trans-Octaprenyl diphosphate; all-trans-Heptaprenyl diphosphate; Protein C-terminal S-farnesyl-L-cysteine; di-trans,poly-cis-Undecaprenyl diphosphate; Protein C-terminal S-farnesyl-L-cysteine methyl ester; Phytyl diphosphate; ditrans,polycis-Polyprenyl diphosphate; Polyprenol; 2-C-Methyl-D-erythritol 4-phosphate; 4-(Cytidine 5'-diphospho)-2-C-methyl-D-erythritol; 2-Phospho-4-(cytidine 5'-diphospho)-2-C-methyl-D-erythritol; 1-Deoxy-D-xylulose 5-phosphate; 2-C-Methyl-D-erythritol 2,4-cyclodiphosphate; 1-Hydroxy-2-methyl-2-butenyl 4-diphosphate; Isoprene; 2-cis,6-trans-Farnesyl diphosphate; all-trans-Decaprenyl diphosphate; trans,octacis-Decaprenyl diphosphate; Farnesylcysteine; 2-cis,6-cis-Farnesyl diphosphate; tritrans,heptacis-Undecaprenyl diphosphate; trans,polycis-Polyprenyl diphosphate; S-Farnesyl protein; trans,trans-Farnesyl phosphate; Isopentenyl phosphate; (R)-Mevalonate 3-phosphate; (R)-Mevalonate 3,5-bisphosphate; trans-Anhydromevalonate 5-phosphate

This pathway is Terpenoid backbone biosynthesis - Bacillus arachidis.
KEGG pathway bard00900
Class: Metabolism > Metabolism of terpenoids and polyketides

Terpenoids, also known as isoprenoids, are a large class of natural products consisting of isoprene (C5) units. There are two biosynthetic pathways, the mevalonate pathway and the non-mevalonate pathway or the MEP/DOXP pathway, for the terpenoid building blocks: isopentenyl diphosphate (IPP) and dimethylallyl diphosphate (DMAPP). The action of prenyltransferases then generates higher-order building blocks: geranyl diphosphate (GPP), farsenyl diphosphate (FPP), and geranylgeranyl diphosphate (GGPP), which are the precursors of monoterpenoids (C10), sesquiterpenoids (C15), and diterpenoids (C20), respectively. Condensation of these building blocks gives rise to the precursors of sterols (C30) and carotenoids (C40). The MEP/DOXP pathway is absent in higher animals and fungi, but in green plants the MEP/DOXP and mevalonate pathways co-exist in separate cellular compartments. The MEP/DOXP pathway, operating in the plastids, is responsible for the formation of essential oil monoterpenes and linalyl acetate, some sesquiterpenes, diterpenes, and carotenoids and phytol. The mevalonate pathway, operating in the cytosol, gives rise to triterpenes, sterols, and most sesquiterpenes.

Modules complete in this genome:
- C10-C20 isoprenoid biosynthesis, bacteria (M00364)
- C5 isoprenoid biosynthesis, non-mevalonate pathway (M00096)

Related pathways:
- Glycolysis / Gluconeogenesis; Ubiquinone and other terpenoid-quinone biosynthesis; Cysteine and methionine metabolism
